Phospholipid metabolism in Candidatus Thiomargarita nelsonii

Class: Lipid metabolism. Proteins placed by automatic annotation (unreviewed entries).

Member: acyl phosphate:glycerol-3-phosphate acyltransferase (EC 2.3.1.275). Genes: plsY (PN36_11265, A0A0A6PER5)
  an acyl phosphate + sn-glycerol 3-phosphate = a 1-acyl-sn-glycero-3-phosphate + phosphate [RHEA:34075]
Member: phosphate acyltransferase (EC 2.3.1.274). Genes: plsX (PN36_04800, A0A0A6S967), plsX (THIOM_004859, A0A176RUT1)
  a fatty acyl-[ACP] + phosphate = an acyl phosphate + holo-[ACP] [RHEA:42292]
